EMBL GEMs Collinsella phocaeensis Marseille P3245: genome-scale metabolic model of Collinsella phocaeensis Marseille P3245
Built automatically with CarveMe from the RefSeq genome (Machado et al. 2018, PMID 30192979).

The model has 1023 reactions, 783 metabolites and 422 genes. Metabolites by compartment: cytosol 553, periplasm 117, extracellular space 113.
The model file names no subsystems; reactions are grouped by the subsystem or pathway that their identifiers have in BiGG, VMH, KEGG or MetaCyc, so a group may be only a fragment of its pathway.

Subsystems (reactions, genes):
- Exchange and demand reactions: 114, 0
- Glycerophospholipid metabolism: 111, 11
- Transport, Inner Membrane: 89, 31
- Cofactor and Prosthetic Group Biosynthesis: 72, 44
- Alternate Carbon Metabolism: 66, 56
- Nucleotide Salvage Pathway: 66, 31
- Transport: 58, 41
- Cell Envelope Biosynthesis: 49, 25
- Transport, extracellular: 27, 9
- Transport, Outer Membrane Porin: 24, 0
- Purine and Pyrimidine Biosynthesis: 24, 21
- Inorganic Ion Transport and Metabolism: 22, 8
- Arginine and proline metabolism: 20, 15
- Glycolysis / Gluconeogenesis: 20, 26
- Threonine and Lysine Metabolism: 13, 12
- Tyrosine, Tryptophan, and Phenylalanine Metabolism: 12, 16
- Histidine metabolism: 11, 11
- Folate Metabolism: 11, 7
- Methionine Metabolism: 10, 8
- Reactions with no subsystem: 10, 10
- Pyruvate metabolism: 9, 12
- Membrane Lipid Metabolism: 8, 2
- Cysteine Metabolism: 8, 10
- Murein Recycling: 7, 3
- Amino acids and related molecules: 7, 5
- Pentose phosphate pathway: 7, 7
- Glycine and Serine Metabolism: 7, 11
- 4 hydroxyphenylacetate catabolism: 6, 1
- Citric Acid Cycle: 6, 6
- Anaplerotic Reactions: 6, 6
- Butanoate metabolism: 5, 3
- Alanine and Aspartate Metabolism: 5, 8
- Nitrogen metabolism: 5, 5
- Energy Metabolism: 5, 7
- Vitamins and Cofactor Biosynthesis: 5, 3
- NAD Metabolism: 5, 4
- Fatty Acid Metabolism: 4, 0
- Fatty acid synthesis: 4, 0
- Xylan Metabolism: 4, 1
- Methylglyoxal Metabolism: 4, 3
- Lipopolysaccharide Biosynthesis / Recycling: 4, 0
- Lysine biosynthesis: 3, 2
- Folate biosynthesis: 3, 2
- Glutamate metabolism: 3, 2
- Glycine, serine, alanine, and threonine metabolism: 3, 3
- Valine, leucine, and isoleucine metabolism: 3, 1
- Murein Biosynthesis: 3, 3
- Aromatic Acid Breakdown: 2, 1
- Nucleotide Metabolism: 2, 2
- Purine metabolism: 2, 1
- Aromatic Compound degradation: 2, 0
- Starch and sucrose metabolism: 2, 2
- Oxidative Phosphorylation: 2, 2
- Pyrimidine metabolism: 2, 1
- Secondary transporters: 2, 1
- Polyprenyl Metabolism: 2, 1
- Fructose and mannose metabolism: 2, 2
- Transport, Outer Membrane: 2, 0
- Galactose metabolism: 2, 0
- Glucan Metabolism: 2, 1
- Carbohydrates and related molecules: 2, 1
- Glyoxylate and dicarboxylate metabolism: 2, 1
- Central Metabolism: 2, 3
- Biomass and maintenance functions: 2, 3
- Respiration: 2, 1
- Nucleotides: 1, 1
- IMP Biosynthesis: 1, 1
- Glycerolipid metabolism: 1, 1
- Redox Metabolism: 1, 1
- ARG transport: 1, 1
- Cellulose Metabolism: 1, 0
- Phosphate and sulfur: 1, 0
- Membrane bioenergetics: 1, 1
- Glyoxylate Metabolism: 1, 1
- Calvin cycle/Pentose phosphate pathway: 1, 1
- Laminarine Metabolism: 1, 1
- Amino Acid Metabolism: 1, 2
- TCA cycle: 1, 1
- Nucleotides and nucleic acids: 1, 1
- Oxidoreduction of electron transfer metabolites: 1, 0
- Sulfur metabolism: 1, 0
- Lipopolysaccharide biosynthesis: 1, 1
- Thiamine metabolism: 1, 0
- Aminosugar metabolism: 1, 2

Biomass reaction Biomass reaction: 0.000215957 10-Formyltetrahydrofolate + 0.497466 L-Alanine + 0.000215957 S-Adenosyl-L-methionine + 0.286451 L-Arginine + 0.233442 L-Asparagine + 0.233442 L-Aspartate + 52.4155 ATP + 0.00504062 Calcium + 0.00504062 Chloride + 0.000557809 Coenzyme A + 9.68419e-05 Co2+ + 0.129292 CTP + 0.000686609 Cu2+ + 0.0886878 L-Cysteine + 0.0253397 DATP + 0.0261638 DCTP + 0.0261638 DGTP + 0.0253397 DTTP + 0.000215957 Flavin adenine dinucleotide oxidized + 0.00650293 Fe2+ + 0.00756142 Fe3+ + 0.254849 L-Glutamine + 0.254849 L-Glutamate + 0.59329 Glycine + 0.208303 GTP + 47.0666 H2O + 0.0917461 L-Histidine + 0.281354 L-Isoleucine + 0.189029 Potassium + 0.436303 L-Leucine + 0.332324 L-Lysine + 0.148832 L-Methionine + 0.00840103 Magnesium + 0.000215957 5,10-Methylenetetrahydrofolate + 0.000669178 Mn2+ + 9.68419e-05 Menaquinol 8 + 0.00177318 Nicotinamide adenine dinucleotide + 0.000432883 Nicotinamide adenine dinucleotide phosphate + 0.179414 L-Phenylalanine + 0.214074 L-Proline + 0.000215957 Pyridoxal 5'-phosphate + 0.000215957 Riboflavin + 0.208977 L-Serine + 0.004201 Sulfate + 0.000215957 5,6,7,8-Tetrahydrofolate + 0.000215957 Thiamine diphosphate + 0.245675 L-Threonine + 0.0550478 L-Tryptophan + 0.133541 L-Tyrosine + 0.0968419 Undecaprenyl-diphospho-N-acetylmuramoyl-(N-acetylglucosamine)-L-ala-D-glu-meso-2,6-diaminopimeloyl-D-ala-D-ala + 0.139553 UTP + 0.409798 L-Valine + 0.000330231 Zinc => 52.2462 ADP + 52.2462 H+ + 52.242 Phosphate + 0.749462 Diphosphate